TRNA-queuosine biosynthesis in Erwinia billingiae Eb661

Class: tRNA modification. Proteins placed by automatic annotation (unreviewed entries).

Member: preQ1 synthase (EC 1.7.1.13). Genes: queF (EbC_35620, D8MW86)
  7-aminomethyl-7-carbaguanine + 2 NADP(+) = 7-cyano-7-carbaguanine + 2 NADPH + 3 H(+) [RHEA:13409]
Member: tRNA-guanosine(34) preQ1 transglycosylase (EC 2.4.2.29). Genes: tgt (EbC_09770, D8MNV1)
  7-aminomethyl-7-carbaguanine + guanosine(34) in tRNA = 7-aminomethyl-7-carbaguanosine(34) in tRNA + guanine [RHEA:24104]
Member: S-adenosylmethionine:tRNA ribosyltransferase-isomerase (EC 2.4.99.17). Genes: queA (EbC_09760, D8MNV0)
  7-aminomethyl-7-carbaguanosine(34) in tRNA + S-adenosyl-L-methionine = epoxyqueuosine(34) in tRNA + adenine + L-methionine + 2 H(+) [RHEA:32155]
Member: epoxyqueuosine reductase (EC 1.17.99.6). Genes: queH (EbC_pEb17200570, D8MJR2), queG (EbC_04460, D8MM93)
  epoxyqueuosine(34) in tRNA + AH2 = queuosine(34) in tRNA + A + H2O [RHEA:32159]
